Mismatch repair - Photobacterium profundum
KEGG pathway ppr03430
Organism: Photobacterium profundum (Prokaryotes > Bacteria > other Gammaproteobacteria > Photobacterium)
Derived from the reference map by orthology, which does not show that the pathway is active here.
Class: Genetic Information Processing > Replication and repair

[Genes]
PBPRA3070: putative DNA mismatch repair protein MutS [K03555]
PBPRA3352: putative DNA mismatch repair protein MutL [K03572]
ECS3688 (PBPRA0576): putative DNA mismatch repair protein MutH [K03573]
PBPRA1470: Hypothetical protein [K03657; EC 5.6.2.4]
SF3891 (PBPRA3513): putative ATP-dependent DNA helicase Rep [K03657; EC 5.6.2.4]
PBPRC0044: putative helicase [K03657; EC 5.6.2.4]
SBCB (PBPRA1693): putative exonuclease I [K01141; EC 3.1.11.1]
XSEA (PBPRA0779): putative exodeoxyribonuclease VII, large subunit [K03601; EC 3.1.11.6]
XSEB (PBPRA0807): putative exodeoxyribonuclease, small subunit [K03602; EC 3.1.11.6]
SF2878 (PBPRA0568): putative single-stranded-DNA-specific exonuclease RecJ [K07462; EC 3.1.-.-]
SSB (PBPRA3289): putative single-strand binding protein [K03111]
DNAE (PBPRA2953): putative DNA polymerase III, alpha subunit [K02337; EC 2.7.7.7]
PLU0002 (PBPRA0009): Putative DNA polymerase III, beta chain [K02338; EC 2.7.7.7]
PBPRA1017: Hypothetical DNA polymerase III, subunits gamma and tau [K02343; EC 2.7.7.7]
STY0697 (PBPRA2887): hypothetical DNA polymerase III, delta subunit [K02340; EC 2.7.7.7]
VV13001 (PBPRA1201): hypothetical DNA polymerase III, delta prime subunit [K02341; EC 2.7.7.7]
SO2855 (PBPRA2517): putative DNA polymerase III, epsilon subunit [K02342; EC 2.7.7.7]
PLU0943 (PBPRA2917): Putative DNA polymerase III, epsilon subunit [K02342; EC 2.7.7.7]
PA3232 (PBPRA3402): putative DNA polymerase III, epsilon subunit [K02342; EC 2.7.7.7]
DNAQ-1 (PBPRB1229): putative DNA polymerase III [K02342; EC 2.7.7.7]
VV20917 (PBPRB1740): putative DNA polymerase III [K02342; EC 2.7.7.7]
VV2687 (PBPRA0623): Putative DNA polymerase III, psi subunit [K02344; EC 2.7.7.7]
LIG (PBPRA0867): putative NAD-dependent DNA ligase [K01972; EC 6.5.1.2]
DAM (PBPRA0283): putative DNA adenine methylase [K06223; EC 2.1.1.72]
